One subsystem of EMBL GEMs Orrella dioscoreae, a genome-scale metabolic model of Orrella dioscoreae: 4 reactions and 4 genes.
The model file names no subsystems; reactions are grouped by the subsystem or pathway that their identifiers have in BiGG, VMH, KEGG or MetaCyc, so a group may be only a fragment of its pathway.

reaction | equation | compartment | EC | gene rule | PMID
Glycine C acetyltransferase  irreversible | L-2-Amino-3-oxobutanoate + CoA => Acetyl-CoA + Glycine | cytosol | 2.3.1.37 | WP_067749863.1 | -
HSDx | L-Homoserine + NAD+ <=> L-Aspartate 4-semialdehyde + H+ + NADH | cytosol | 1.1.1.3 | WP_067759482.1 | -
L-allo-Threonine Aldolase | L-Allo-threonine => Acetaldehyde + Glycine | cytosol | 4.1.2.5 | WP_067749605.1 or WP_098020967.1 | -
Threonine aldolase | L-Threonine => Acetaldehyde + Glycine | cytosol | 4.1.2.5 | WP_067749605.1 or WP_098020967.1 | -

Genes: WP_067749863.1, WP_067759482.1, WP_067749605.1, WP_098020967.1

Subsystem: Glycine, serine, alanine, and threonine metabolism